Organism: Syncephalastrum racemosum. Proteins placed by automatic annotation (unreviewed entries).

Other members. Genes: BCR43DRAFT_457960 (A0A1X2HC25)

Pathway: 7,8-dihydroneopterin triphosphate biosynthesis (cofactor biosynthesis) in Syncephalastrum racemosum.
